# RNA processing > mRNA silencing > miRNA pathway > DCL1-HYL1 miRNA biogenesis complex > component SERRATE

Organism: Ananas comosus
Source: MapMan bin assignment (PLAZA 5.0)

Genes assigned to this bin (2):
- Aco008281
- Aco012189

Identifier: 16.9.2.1.3
Parent bin: RNA processing > mRNA silencing > miRNA pathway > DCL1-HYL1 miRNA biogenesis complex
